EMBL GEMs Kutzneria albida DSM 43870: Glutamate metabolism
Organism: Kutzneria albida DSM 43870
6 reactions and 14 genes.
The model file names no subsystems; reactions are grouped by the subsystem or pathway that their identifiers have in BiGG, VMH, KEGG or MetaCyc, so a group may be only a fragment of its pathway.

1. Glutamine synthetase, EC 6.3.1.2
   ATP + L-Glutamate + Ammonium → ADP + L-Glutamine + H+ + Phosphate  (cytosol)
   Genes: WP_025355633.1 or (WP_025354696.1 and WP_025354706.1 and WP_025355010.1 and WP_025355138.1)

2. Glutaminase, EC 6.3.5.5
   L-Glutamine + H2O → L-Glutamate + Ammonium  (cytosol)
   Genes: WP_025355830.1 or WP_025360904.1 or WP_030112001.1

3. Glutamate Decarboxylase, EC 4.1.1.15
   L-Glutamate + H+ → 4-Aminobutanoate + CO2  (cytosol)
   Genes: WP_030107746.1 or WP_042220706.1

4. Glutamate dehydrogenase  NAD, EC 1.4.1.4
   L-Glutamate + H2O + NAD+ → 2-Oxoglutarate + H+ + NADH + Ammonium  (cytosol)
   Genes: WP_025355091.1 or WP_025356353.1

5. Glutamate dehydrogenase (NADP), EC 1.4.1.4
   L-Glutamate + H2O + NADP+ ⇌ 2-Oxoglutarate + H+ + NADPH + Ammonium  (cytosol)
   Genes: WP_025356353.1

6. Glutamate synthase (NADPH), EC 1.4.1.13
   2-Oxoglutarate + L-Glutamine + H+ + NADPH → 2 L-Glutamate + NADP+  (cytosol)
   Genes: WP_025358475.1 and WP_025358476.1